Pathway: Synaptic vesicle cycle - Myotis daubentonii (Daubenton's bat)
KEGG pathway mdt04721
Organism: Myotis daubentonii (Daubenton's bat) (Eukaryotes > Animals > Mammals > Chiroptera)
The steps and any description are KEGG's general ones. This genome's genes are matched to them by orthology.
Class: Organismal Systems > Nervous system

Interactions and regulation (reference wiring, genes placed by orthology)
CLTA/CLTB/CLTC binds AP2A1 group (AP2A1, AP2A2, AP2B1, AP2M1, AP2S1, 132230694 [AP2B1]).
RAB3A binds RIMS1.
STXBP1 binds STX1A group (STX1A, STX2, STX1B, STX3, 132242771 [STX1B_2_3]).
STX1A group binds SNAP25.
Calcium cation binds SYT1.

Genes
DNM1 (132212433): dynamin 1/3 [K01528; EC 3.6.5.5]
DNM3 (132221154): dynamin 1/3 [K01528; EC 3.6.5.5]
ATP6V1H (132219561): V-type H+-transporting ATPase subunit H [K02144]
ATP6V1A (132230405): V-type H+-transporting ATPase subunit A [K02145; EC 7.1.2.2]
ATP6V0D1 (132217471): V-type H+-transporting ATPase subunit d [K02146]
ATP6V0D2 (132219899): V-type H+-transporting ATPase subunit d [K02146]
ATP6V1B1 (132213232): V-type H+-transporting ATPase subunit B [K02147]
ATP6V1B2 (132234749): V-type H+-transporting ATPase subunit B [K02147]
ATP6V1C2 (132213641): V-type H+-transporting ATPase subunit C [K02148]
ATP6V1C1 (132219639): V-type H+-transporting ATPase subunit C [K02148]
ATP6V1D (132233064): V-type H+-transporting ATPase subunit D [K02149]
ATP6V1E2 (132213825): V-type H+-transporting ATPase subunit E [K02150]
ATP6V1E1 (132228229): V-type H+-transporting ATPase subunit E [K02150]
ATP6V1F (132242739): V-type H+-transporting ATPase subunit F [K02151]
ATP6V1G1 (132212339): V-type H+-transporting ATPase subunit G [K02152]
ATP6V1G3 (132222447): V-type H+-transporting ATPase subunit G [K02152]
132228294: V-type H+-transporting ATPase subunit G [K02152]
ATP6V1G2 (132237517): V-type H+-transporting ATPase subunit G [K02152]
ATP6V0E2 (132211164): V-type H+-transporting ATPase subunit e [K02153]
ATP6V0E1 (132235974): V-type H+-transporting ATPase subunit e [K02153]
ATP6V0A1 (132218649): V-type H+-transporting ATPase subunit a [K02154]
ATP6V0A2 (132221883): V-type H+-transporting ATPase subunit a [K02154]
TCIRG1 (132241318): V-type H+-transporting ATPase subunit a [K02154]
ATP6V0A4 (132242809): V-type H+-transporting ATPase subunit a [K02154]
ATP6V0C (132232954): V-type H+-transporting ATPase 16kDa proteolipid subunit [K02155]
ATP6V0B (132231187): V-type H+-transporting ATPase 21kDa proteolipid subunit [K03661]
CACNA1A (132234940): voltage-dependent P/Q-type calcium channel subunit alpha-1A isoform X1 [K04344]
STX1A (132233189): syntaxin 1A [K04560]
CLTA (132212144): clathrin light chain A [K04644]
CLTB (132235602): clathrin light chain B [K04645]
CLTC (132218523): clathrin heavy chain [K04646]
CACNA1B (132212581): voltage-dependent N-type calcium channel subunit alpha-1B isoform X1 [K04849]
SLC6A1 (132215407): solute carrier family 6 (neurotransmitter transporter, GABA) member 1 [K05034]
SLC6A2 (132217564): solute carrier family 6 (neurotransmitter transporter, noradrenalin) member 2 [K05035]
SLC6A3 (132233639): solute carrier family 6 (neurotransmitter transporter, dopamine) member 3 [K05036]
132214176: solute carrier family 6 (neurotransmitter transporter, serotonin) member 4 [K05037]
SLC6A4 (132218277): solute carrier family 6 (neurotransmitter transporter, serotonin) member 4 [K05037]
SLC6A9 (132231189): solute carrier family 6 (neurotransmitter transporter, glycine) member 5/9 [K05038]
SLC6A5 (132241906): solute carrier family 6 (neurotransmitter transporter, glycine) member 5/9 [K05038]
SLC6A11 (132215406): solute carrier family 6 (neurotransmitter transporter, GABA) member 11 [K05044]
SLC6A12 (132228069): solute carrier family 6 (neurotransmitter transporter, betaine/GABA) member 12 [K05045]
SLC6A13 (132228072): solute carrier family 6 (neurotransmitter transporter, GABA) member 13 [K05046]
SLC1A1 (132211946): solute carrier family 1 (neuronal/epithelial high affinity glutamate transporter), member 1 [K05612]
SLC1A2 (132241263): solute carrier family 1 (glial high affinity glutamate transporter), member 2 [K05613]
SLC1A3 (132233753): solute carrier family 1 (glial high affinity glutamate transporter), member 3 [K05614]
SLC1A6 (132234901): solute carrier family 1 (high affinity glutamate/aspartate transporter), member 6 [K05617]
SLC1A7 (132231063): solute carrier family 1 (glutamate transporter), member 7 [K05618]
RAB3A (132234811): Ras-related protein Rab-3A [K07882]
SLC18A2 (132214381): MFS transporter, DHA1 family, solute carrier family 18 (vesicular amine transporter), member A1/2 [K08155]
SLC18A1 (132234097): MFS transporter, DHA1 family, solute carrier family 18 (vesicular amine transporter), member A1/2 [K08155]
STX2 (132221626): syntaxin 1B/2/3 [K08486]
STX1B (132232719): syntaxin 1B/2/3 [K08486]
STX3 (132241115): syntaxin 1B/2/3 [K08486]
132242771: syntaxin 1B/2/3 [K08486]
AP2A1 (132216181): AP-2 complex subunit alpha [K11824]
AP2A2 (132241789): AP-2 complex subunit alpha [K11824]
AP2B1 (132218790): AP-2 complex subunit beta-1 [K11825]
132230694: AP-2 complex subunit beta-1 [K11825]
AP2M1 (132230170): AP-2 complex subunit mu-1 [K11826]
AP2S1 (132216679): AP-2 complex subunit sigma-1 [K11827]
SLC17A7 (132216195): MFS transporter, ACS family, solute carrier family 17 (sodium-dependent inorganic phosphate cotransporter), member 6/7/8 [K12302]
SLC17A8 (132227125): MFS transporter, ACS family, solute carrier family 17 (sodium-dependent inorganic phosphate cotransporter), member 6/7/8 [K12302]
SLC17A6 (132242230): MFS transporter, ACS family, solute carrier family 17 (sodium-dependent inorganic phosphate cotransporter), member 6/7/8 [K12302]
SLC18A3 (132214724): MFS transporter, DHA1 family, solute carrier family 18 (vesicular acetylcholine transporter), member A3 [K14636]
SLC32A1 (132239056): solute carrier family 32 (vesicular inhibitory amino acid transporter) [K15015]
SYT1 (132227969): synaptotagmin-1 [K15290]
RIMS1 (132237160): regulating synaptic membrane exocytosis protein 1 [K15291]
STXBP1 (132212410): syntaxin-binding protein 1 [K15292]
UNC13B (132212110): protein unc-13 A/B/C [K15293]
UNC13A (132234831): protein unc-13 A/B/C [K15293]
UNC13C (132237006): protein unc-13 A/B/C [K15293]
CPLX1 (132222730): complexin-1/2 [K15294]
CPLX2 (132235987): complexin-1/2 [K15294]
CPLX3 (132212034): complexin-3/4 [K15295]
CPLX4 (132239640): complexin-3/4 [K15295]
NAPA (132216662): alpha-soluble NSF attachment protein [K15296]
SNAP25 (132239358): synaptosomal-associated protein 25 [K18211]
DNM2 (132235052): dynamin 2 [K23484; EC 3.6.5.5]
